Protein homeostasis > ubiquitin-proteasome system > ubiquitin-fold protein conjugation > RUB/NEDD8 conjugation (neddylation) > RUB ligase E3 activities
Brassica oleracea, MapMan bin assignment (PLAZA 5.0)

Identifier: 19.2.2.3.4
Parent bin: Protein homeostasis > ubiquitin-proteasome system > ubiquitin-fold protein conjugation > RUB/NEDD8 conjugation (neddylation)
Child terms with annotated genes: Protein homeostasis > ubiquitin-proteasome system > ubiquitin-fold protein conjugation > RUB/NEDD8 conjugation (neddylation) > RUB ligase E3 activities > RUB ligase E3 protein (RBX1) (3); Protein homeostasis > ubiquitin-proteasome system > ubiquitin-fold protein conjugation > RUB/NEDD8 conjugation (neddylation) > RUB ligase E3 activities > RUB ligase E3 protein (DCN1) (3)

Protein homeostasis > ubiquitin-proteasome system > ubiquitin-fold protein conjugation > RUB/NEDD8 conjugation (neddylation) > RUB ligase E3 activities > RUB ligase E3 protein (RBX1) (3):
BolC3t13638H, BolC2t07049H, BolC9t58431H

Protein homeostasis > ubiquitin-proteasome system > ubiquitin-fold protein conjugation > RUB/NEDD8 conjugation (neddylation) > RUB ligase E3 activities > RUB ligase E3 protein (DCN1) (3):
BolC1t05181H, BolC5t34183H, BolC3t16860H
